MapMan bin: External stimuli response > salinity
Species: Cyanidioschyzon merolae
Database: MapMan bin assignment (Mercator4 X4, Ensembl Plants 39)
Identifier: 26.5
Parent bin: External stimuli response
Child terms with annotated genes: External stimuli response > salinity > SOS (Salt Overly Sensitive) signalling pathway (3)

External stimuli response > salinity > SOS (Salt Overly Sensitive) signalling pathway (3):
- CYME_CMS339C (probable pyridoxal kinase)
- CYME_CMS152C (probable sodium/hydrogen antiporter)
- CYME_CMS154C (probable sodium/hydrogen antiporter)
